One subsystem of EMBL GEMs Nautella italica CECT 7645, a genome-scale metabolic model of Nautella italica CECT 7645: 5 reactions and 6 genes.
The model file names no subsystems; reactions are grouped by the subsystem or pathway that their identifiers have in BiGG, VMH, KEGG or MetaCyc, so a group may be only a fragment of its pathway.

1. 4 hydroxybenzoate NADPHoxygen oxidoreductase  3 hydroxylating, EC 1.14.13.33
   4-Hydroxybenzoate + H+ + NADPH + O2 => H2O + NADP+ + 3,4-Dihydroxybenzoate  (cytosol)
   Genes: WP_008562026.1

2. Protocatechuate 3 4 dioxygenase, EC 1.13.11.3
   O2 + 3,4-Dihydroxybenzoate => 2 H+ + Cis,cis-Butadiene-1,2,4-tricarboxylate  (cytosol)
   Genes: WP_008560505.1 and WP_037302992.1

3. MUCCY kt, EC 5.5.1.2
   H+ + Cis,cis-Butadiene-1,2,4-tricarboxylate => 4-Carboxymuconolactone  (cytosol)
   Genes: WP_008562781.1

4. 4CMLCL kt, EC 4.1.1.44
   H+ + 4-Carboxymuconolactone => CO2 + 5-Oxo-4,5-dihydrofuran-2-acetate  (cytosol)
   Genes: WP_008560652.1

5. 3-oxoadipate enol-lactone hydrolase, EC 3.1.1.24
   H2O + 5-Oxo-4,5-dihydrofuran-2-acetate => H+ + 3-Oxoadipate  (cytosol)
   Genes: WP_008559716.1

Genes: WP_008560652.1, WP_008562026.1, WP_008562781.1, WP_008559716.1, WP_008560505.1, WP_037302992.1

Subsystem: Aromatic Compounds Degradation, B Ketoadipate pathway